A KEGG organism pathway
Organism: Medicago truncatula (barrel medic) (Eukaryotes > Plants > Eudicots > Pea family)
Projected from a reference pathway through KEGG orthologs, so not all of it need apply to this organism.

[Reaction sequence 1]
1. Palmitoyl-CoA => 3-Dehydrosphinganine. Palmitoyl-CoA + L-Serine <=> 3-Dehydrosphinganine + CoA + CO2 (R01281, EC 2.3.1.50). Catalysed by serine palmitoyltransferase: 11407105, 11419184, 25489027, 25495905.
2. 3-Dehydrosphinganine => Sphinganine. Sphinganine + NADP+ <=> 3-Dehydrosphinganine + NADPH + H+ (R02978, EC 1.1.1.102). Catalysed by 3-dehydrosphinganine reductase: 25486113.
3. Sphinganine => Dihydroceramide. Acyl-CoA + Sphinganine <=> CoA + Dihydroceramide (R06517, EC 2.3.1.291). Catalysed by ceramide synthase: 11444594.
4. Dihydroceramide => N-Acylsphingosine. Dihydroceramide + 2 Ferrocytochrome b5 + Oxygen + 2 H+ <=> N-Acylsphingosine + 2 Ferricytochrome b5 + 2 H2O (R06519, EC 1.14.19.17). Catalysed by sphingolipid 4-desaturase/C4-monooxygenase: 11427221.
5. N-Acylsphingosine => Sphingosine. N-Acylsphingosine + H2O <=> Fatty acid + Sphingosine (R01494, EC 3.5.1.23). Catalysed by neutral ceramidase: 11437412, 11438492, 11442755.

[Reaction sequence 2]
1. Sphingosine => Sphingosine 1-phosphate. Sphingosine + ATP <=> Sphingosine 1-phosphate + ADP (R01926, EC 2.7.1.91). Catalysed by sphingosine kinase: 25485929.
2. Sphingosine 1-phosphate => Ethanolamine phosphate. Sphingosine 1-phosphate <=> Ethanolamine phosphate + Hexadecenal (R06516, EC 4.1.2.27). Catalysed by sphinganine-1-phosphate aldolase: 11437795.

[Further reactions]
Dihydroceramide => Sphinganine. Dihydroceramide + H2O <=> Fatty acid + Sphinganine (R06518, EC 3.5.1.23). Catalysed by dihydroceramidase: 11416645, 11441439; neutral ceramidase: 11437412, 11438492, 11442755.
Sphinganine => Sphinganine 1-phosphate. ATP + Sphinganine <=> ADP + Sphinganine 1-phosphate (R02976, EC 2.7.1.91). Catalysed by sphingosine kinase: 25485929.
Sphinganine 1-phosphate => Ethanolamine phosphate. Sphinganine 1-phosphate <=> Ethanolamine phosphate + Hexadecanal (R02464, EC 4.1.2.27). Catalysed by sphinganine-1-phosphate aldolase: 11437795.
Sphinganine => Phytosphingosine. Sphinganine + 2 Ferrocytochrome b5 + Oxygen + 2 H+ <=> Phytosphingosine + 2 Ferricytochrome b5 + H2O (R06525, EC 1.14.18.5). Catalysed by sphinganine C4-monooxygenase: 11420110, 25485019.
Phytoceramide => Phytosphingosine. Phytoceramide + H2O <=> Fatty acid + Phytosphingosine (R06528, EC 3.5.1.23). Catalysed by neutral ceramidase: 11437412, 11438492, 11442755.
Dihydroceramide => Phytoceramide. Dihydroceramide + 2 Ferrocytochrome b5 + Oxygen + 2 H+ <=> Phytoceramide + 2 Ferricytochrome b5 + H2O (R06526, EC 1.14.18.5). Catalysed by sphinganine C4-monooxygenase: 11420110, 25485019.
N-Acylsphingosine => Ceramide 1-phosphate. ATP + N-Acylsphingosine <=> ADP + Ceramide 1-phosphate (R01495, EC 2.7.1.138). Catalysed by ceramide kinase: 11409122.
Digalactosylceramide => Galactosylceramide. Digalactosylceramide + H2O <=> Galactosylceramide + D-Galactose (R04019, EC 3.2.1.22). Catalysed by alpha-galactosidase: 11417650, 25484539, 25484541, 25489841, 25496906, 25496908, 25498854, 25498855.
Glucosylceramide => N-Acylsphingosine. Glucosylceramide + H2O <=> D-Glucose + N-Acylsphingosine (R01498, EC 3.2.1.45). Catalysed by non-lysosomal glucosylceramidase: 11423130, 25494378.
Lactosylceramide => Glucosylceramide. Lactosylceramide + H2O <=> Glucosylceramide + D-Galactose (R03355, EC 3.2.1.23). Catalysed by beta-galactosidase: 11444548; beta-galactosidase: 11427149.
Gangliotriaosylceramide-II3 sulfate => Lactosylceramide sulfate. Gangliotriaosylceramide-II3 sulfate + H2O <=> Lactosylceramide sulfate + N-Acetyl-D-galactosamine (R12963, EC 3.2.1.52). Catalysed by hexosaminidase: 11444497, 25485726, 25497697.
Globoside => alpha-D-Galactosyl-(1->4)-beta-D-galactosyl-(1->4)-beta-D-glucosyl-(1<->1)-ceramide. alpha-D-Galactosyl-(1->4)-beta-D-galactosyl-(1->4)-beta-D-glucosyl-(1<->1)-ceramide + N-Acetyl-D-galactosamine <=> Globoside + H2O (R04184, EC 3.2.1.52). Catalysed by hexosaminidase: 11444497, 25485726, 25497697.
alpha-D-Galactosyl-(1->4)-beta-D-galactosyl-(1->4)-beta-D-glucosyl-(1<->1)-ceramide => Lactosylceramide. alpha-D-Galactosyl-(1->4)-beta-D-galactosyl-(1->4)-beta-D-glucosyl-(1<->1)-ceramide + H2O <=> D-Galactose + Lactosylceramide (R03618, EC 3.2.1.22). Catalysed by alpha-galactosidase: 11417650, 25484539, 25484541, 25489841, 25496906, 25496908, 25498854, 25498855.
D-Galactosyl-N-acetyl-D-galactosaminyl-(N-acetylneuraminyl)-D-galactosyl-D-glucosylceramide => N-Acetyl-D-galactosaminyl-(N-acetylneuraminyl)-D-galactosyl-D-glucosylceramide. D-Galactosyl-N-acetyl-D-galactosaminyl-(N-acetylneuraminyl)-D-galactosyl-D-glucosylceramide + H2O <=> N-Acetyl-D-galactosaminyl-(N-acetylneuraminyl)-D-galactosyl-D-glucosylceramide + D-Galactose (R04633, EC 3.2.1.23). Catalysed by beta-galactosidase: 11427149.
N-Acetyl-D-galactosaminyl-(N-acetylneuraminyl)-D-galactosyl-D-glucosylceramide => GM3. N-Acetyl-D-galactosaminyl-(N-acetylneuraminyl)-D-galactosyl-D-glucosylceramide + H2O <=> GM3 + N-Acetyl-D-galactosamine (R04586, EC 3.2.1.52). Catalysed by hexosaminidase: 11444497, 25485726, 25497697.
GA1 => GA2. GA1 + H2O <=> GA2 + D-Galactose (R05112, EC 3.2.1.23). Catalysed by beta-galactosidase: 11427149.
GA2 => Lactosylceramide. GA2 + H2O <=> Lactosylceramide + N-Acetyl-D-galactosamine (R03492, EC 3.2.1.52). Catalysed by hexosaminidase: 11444497, 25485726, 25497697.
D-Glucosylsphingosine => Sphingosine. D-Glucosylsphingosine + H2O <=> D-Glucose + Sphingosine (R13178, EC 3.2.1.45). Catalysed by non-lysosomal glucosylceramidase: 11423130, 25494378.

[Other genes on the map]
11433621: prosaposin [K12382]
25491715: prosaposin [K12382]

Name of this pathway: Sphingolipid metabolism - Medicago truncatula (barrel medic)
KEGG pathway mtr00600
Class: Metabolism > Lipid metabolism

[Modules complete in this genome]
Sphingosine biosynthesis (M00099)
Sphingosine degradation (M00100)
Ceramide biosynthesis (M00094)
